L-valine biosynthesis in Mycolicibacterium confluentis

Class: Amino-acid biosynthesis. Proteins placed by automatic annotation (unreviewed entries).

Sub-pathway: L-valine from pyruvate
Step 1 of 4: acetolactate synthase (EC 2.2.1.6). Genes: ilvX (MCNF_01740, A0A7I7XQR7), MCNF_04760 (A0A7I7XRL1), MCNF_15430 (A0A7I7XUK4), MCNF_13470 (A0A7I7XV19), MCNF_19690 (A0A7I7XW17), ilvH (MCNF_30130, A0A7I7XYJ0), ilvB (MCNF_30140, A0A7I7XYN8), MCNF_47700 (A0A7I7Y380)
  2 pyruvate + H(+) = (2S)-2-acetolactate + CO2 [RHEA:25249]
Step 2 of 4: ketol-acid reductoisomerase (NADP(+)) (EC 1.1.1.86); ketol-acid reductoisomerase [NAD(P)(+)] (EC 1.1.1.383). Genes: ilvC (MCNF_30120, A0A7I7XYN6)
  (2R)-2,3-dihydroxy-3-methylbutanoate + NADP(+) = (2S)-2-acetolactate + NADPH + H(+) [RHEA:22068]
  (2R,3R)-2,3-dihydroxy-3-methylpentanoate + NADP(+) = (S)-2-ethyl-2-hydroxy-3-oxobutanoate + NADPH + H(+) [RHEA:13493]
Step 3 of 4: dihydroxy-acid dehydratase (EC 4.2.1.9). Genes: ilvD_1 (MCNF_18310, A0A7I7XVC6), ilvD_2 (MCNF_45010, A0A7I7Y2P4)
  (2R,3R)-2,3-dihydroxy-3-methylpentanoate = (S)-3-methyl-2-oxopentanoate + H2O [RHEA:27694]
  (2R)-2,3-dihydroxy-3-methylbutanoate = 3-methyl-2-oxobutanoate + H2O [RHEA:24809]
Step 4 of 4: branched-chain-amino-acid transaminase (EC 2.6.1.42). Genes: ilvE (MCNF_17530, A0A7I7XV66)
  L-isoleucine + 2-oxoglutarate = (S)-3-methyl-2-oxopentanoate + L-glutamate [RHEA:24801]
  L-leucine + 2-oxoglutarate = 4-methyl-2-oxopentanoate + L-glutamate [RHEA:18321]
  L-valine + 2-oxoglutarate = 3-methyl-2-oxobutanoate + L-glutamate [RHEA:24813]
